MapMan bin: RNA processing > pre-mRNA splicing > U12-type-intron-specific minor spliceosome > U11/U12 small nuclear ribonucleoprotein particle (snRNP) > RNA chaperone (U11/U12-31K)
Species: Gossypium hirsutum
Database: MapMan bin assignment (PLAZA 5.0)
Identifier: 16.2.4.2.3
Parent bin: RNA processing > pre-mRNA splicing > U12-type-intron-specific minor spliceosome > U11/U12 small nuclear ribonucleoprotein particle (snRNP)

Genes assigned to this bin (3):
- Gohir.A05G293201
- Gohir.D05G293901
- Gohir.D05G294450
